# Biosynthesis of unsaturated fatty acids - Cellulomonas iranensis
KEGG pathway cira01040
Organism: Cellulomonas iranensis (Prokaryotes > Bacteria > Actinomycetota > Cellulomonas)
The steps and any description are KEGG's general ones. This genome's genes are matched to them by orthology.
Class: Metabolism > Lipid metabolism

Reactions:
  (6Z,9Z,12Z,15Z,18Z,21Z)-Tetracosahexaenoyl-CoA => (2E,6Z,9Z,12Z,15Z,18Z,21Z)-Tetracosaheptaenoyl-CoA. (6Z,9Z,12Z,15Z,18Z,21Z)-Tetracosahexaenoyl-CoA + Oxygen <=> (2E,6Z,9Z,12Z,15Z,18Z,21Z)-Tetracosaheptaenoyl-CoA + Hydrogen peroxide (R07934, EC 1.3.3.6). Catalysed by acyl-CoA oxidase: LFM56_03410.
  (6Z,9Z,12Z,15Z,18Z)-Tetracosapentaenoyl-CoA => (2E,6Z,9Z,12Z,15Z,18Z)-Tetracosahexaenoyl-CoA. (6Z,9Z,12Z,15Z,18Z)-Tetracosapentaenoyl-CoA + Oxygen <=> (2E,6Z,9Z,12Z,15Z,18Z)-Tetracosahexaenoyl-CoA + Hydrogen peroxide (R07950, EC 1.3.3.6). Catalysed by acyl-CoA oxidase: LFM56_03410.
  Palmitoyl-CoA => Hexadecanoic acid. Palmitoyl-CoA + H2O <=> CoA + Hexadecanoic acid (R01274, EC 3.1.2.2, 3.1.2.20, 3.1.2.-). Catalysed by acyl-CoA thioesterase I: LFM56_12150; acyl-CoA thioesterase II: LFM56_11365.
